# Pinene, camphor and geraniol degradation - Geomonas paludis
KEGG pathway gpl00907
Organism: Geomonas paludis (Prokaryotes > Bacteria > Thermodesulfobacteriota > Geomonas)
Derived from the reference map by orthology, which does not show that the pathway is active here.
Class: Metabolism > Metabolism of terpenoids and polyketides

## Reactions
- 7-Methyl-3-oxo-6-octenoyl-CoA => 5-Methylhex-4-enoyl-CoA. 7-Methyl-3-oxo-6-octenoyl-CoA + CoA <=> 5-Methylhex-4-enoyl-CoA + Acetyl-CoA (R08091, EC 2.3.1.16). Catalysed by acetyl-CoA acyltransferase: M1B72_11135.
- 5-Methyl-3-oxo-4-hexenoyl-CoA => 3-Methylcrotonyl-CoA. 5-Methyl-3-oxo-4-hexenoyl-CoA + CoA <=> 3-Methylcrotonyl-CoA + Acetyl-CoA (R08095, EC 2.3.1.16). Catalysed by acetyl-CoA acyltransferase: M1B72_11135.
